A KEGG organism pathway
Organism: Oceanobacillus jeddahense (Prokaryotes > Bacteria > Bacilli > Oceanobacillus)
The steps and any description are KEGG's general ones. This genome's genes are matched to them by orthology.
Only part of this genome's gene assignments is listed here.

Reaction sequence 1
Step 1: Sulfate <=> Adenylyl sulfate. ATP + Sulfate <=> Diphosphate + Adenylyl sulfate (R00529, EC 2.7.7.4). Catalysed by sulfate adenylyltransferase: sat (NP439_10410), sat (NP439_18235).
Step 2: Adenylyl sulfate => 3'-Phosphoadenylyl sulfate. ATP + Adenylyl sulfate <=> ADP + 3'-Phosphoadenylyl sulfate (R00509, EC 2.7.1.25). Catalysed by adenylylsulfate kinase: cysC (NP439_10420), cysC (NP439_18225).
Step 3: 3'-Phosphoadenylyl sulfate => Sulfite. Thioredoxin + 3'-Phosphoadenylyl sulfate <=> Thioredoxin disulfide + Sulfite + Adenosine 3',5'-bisphosphate (R02021, EC 1.8.4.8). Catalysed by phosphoadenosine phosphosulfate reductase: NP439_18240.
Step 4: Sulfite <=> Hydrogen sulfide. Hydrogen sulfide + 3 NADP+ + 3 H2O <=> Sulfite + 3 NADPH + 3 H+ (R00858, EC 1.8.1.2). Catalysed by sulfite reductase (NADPH) flavoprotein alpha-component: NP439_18220; sulfite reductase (NADPH) hemoprotein beta-component: cysI (NP439_18215).

Reaction sequence 2
Step 1: L-Serine => O-Acetyl-L-serine. L-Serine + Acetyl-CoA <=> O-Acetyl-L-serine + CoA (R00586, EC 2.3.1.30). Catalysed by serine O-acetyltransferase: cysE (NP439_00585).
Step 2: O-Acetyl-L-serine + Hydrogen sulfide => L-Cysteine. O-Acetyl-L-serine + Hydrogen sulfide <=> L-Cysteine + Acetate (R00897, EC 2.5.1.47). Catalysed by cysteine synthase: cysK (NP439_00445), cysK (NP439_14440).

Further reactions
* 3'-Phosphoadenylyl sulfate => Adenylyl sulfate. 3'-Phosphoadenylyl sulfate + H2O <=> Adenylyl sulfate + Orthophosphate (R00508, EC 3.1.3.7). Catalysed by 3'(2'), 5'-bisphosphate nucleotidase: cysQ (NP439_10425); bifunctional oligoribonuclease and PAP phosphatase NrnA: NP439_16940.
* O-Succinyl-L-homoserine + Hydrogen sulfide => Succinate + L-Homocysteine. O-Succinyl-L-homoserine + Hydrogen sulfide <=> L-Homocysteine + Succinate (R01288, EC 2.5.1.48). Catalysed by cystathionine gamma-synthase: NP439_11620.
* Thiosulfate => Sulfite. Thiosulfate + Cyanide ion <=> Sulfite + Thiocyanate (R01931, EC 2.8.1.1). Catalysed by thiosulfate/3-mercaptopyruvate sulfurtransferase: NP439_05155.
* L-Homoserine => O-Succinyl-L-homoserine. Succinyl-CoA + L-Homoserine <=> CoA + O-Succinyl-L-homoserine (R01777, EC 2.3.1.46). Catalysed by homoserine O-acetyltransferase/O-succinyltransferase: NP439_21145; homoserine O-succinyltransferase/O-acetyltransferase: metA (NP439_04555).
* Alkanesulfonate => Sulfite. Alkanesulfonate + Reduced FMN + Oxygen <=> Aldehyde + FMN + Sulfite + H2O (R07210, EC 1.14.14.5). Catalysed by FMN reductase: NP439_01520, NP439_22525.
* Methanesulfonic acid => Sulfite. Methanesulfonic acid + Reduced FMN + Oxygen <=> FMN + Sulfite + H2O + Formaldehyde (R10206, EC 1.14.14.34, 1.14.14.5). Catalysed by FMN reductase: NP439_01520, NP439_22525.

Other genes on the map
* NP439_01100: ABC transporter permease subunit [K15554]
* NP439_01105: ABC transporter ATP-binding protein [K15555; EC 7.6.2.14]
* NP439_09025: ABC transporter ATP-binding protein [K15555; EC 7.6.2.14]

The pathway described above: Sulfur metabolism - Oceanobacillus jeddahense
KEGG pathway ojd00920
Class: Metabolism > Energy metabolism

Sulfur is an essential element for life and the metabolism of organic sulfur compounds plays an important role in the global sulfur cycle. Sulfur occurs in various oxidation states ranging from +6 in sulfate to -2 in sulfide (H2S). Sulfate reduction can occur in both an energy consuming assimilatory pathway and an energy producing dissimilatory pathway. The assimilatory pathway, which is found in a wide range of organisms, produces reduced sulfur compounds for the biosynthesis of S-containing amino acids and does not lead to direct excretion of sulfide. In the dissimilatory pathway, which is restricted to obligatory anaerobic bacterial and archaeal lineages, sulfate (or sulfur) is the terminal electron acceptor of the respiratory chain producing large quantities of inorganic sulfide. Both pathways start from the activation of sulfate by reaction with ATP to form adenylyl sulfate (APS). In the assimilatory pathway APS is converted to 3'-phosphoadenylyl sulfate (PAPS) and then reduced to sulfite, and sulfite is further reduced to sulfide by the assimilatory sulfite reductase. In the dissimilatory pathway APS is directly reduced to sulfite, and sulfite is further reduced to sulfide by the dissimilatory sulfite reductase. The capacity for oxidation of sulfur is quite widespread among bacteria and archaea, comprising phototrophs and chemolithoautotrophs. The SOX (sulfur-oxidation) system is a well-known sulfur oxidation pathway and is found in both photosynthetic and non-photosynthetic sulfur-oxidizing bacteria. Green sulfur bacteria and purple sulfur bacteria carry out anoxygenic photosynthesis with reduced sulfur compounds such as sulfide and elemental sulfur, as well as thiosulfate (in some species with the SOX system), as the electron donor for photoautotrophic growth. In some chemolithoautotrophic sulfur oxidizers (such as Thiobacillus denitrificans), it has been suggested that dissimilatory sulfur reduction enzymes operate in the reverse direction, forming a sulfur oxidation pathway from sulfite to APS and then to sulfate.

Modules complete in this genome
* Cysteine biosynthesis, serine => cysteine (M00021)
* Assimilatory sulfate reduction, sulfate => H2S (M00176)
